Organism: Lactuca sativa
Source: MapMan bin assignment (PLAZA 5.0)

Genes assigned to this bin (1):
- Lsat_1_v5_gn_9_39580

MapMan bin: Photosynthesis > photophosphorylation > photosystem II > photosynthetic acclimation > regulatory phosphorylation > protein kinase (STN8)
Identifier: 1.1.1.5.1.2
Parent bin: Photosynthesis > photophosphorylation > photosystem II > photosynthetic acclimation > regulatory phosphorylation
